# Phenylalanine, tyrosine and tryptophan biosynthesis - Scandinavium goeteborgense
KEGG pathway sgoe00400
Organism: Scandinavium goeteborgense (Prokaryotes > Bacteria > Enterobacteria > Scandinavium)
Genes are placed on KEGG's reference pathway by orthology. The organism may not use every step.
Class: Metabolism > Amino acid metabolism

Shikimate pathway, phosphoenolpyruvate + erythrose-4P => chorismate (module M00022, complete in this genome):
(1) Phosphoenolpyruvate + D-Erythrose 4-phosphate => 2-Dehydro-3-deoxy-D-arabino-heptonate 7-phosphate. Phosphoenolpyruvate + D-Erythrose 4-phosphate + H2O <=> 2-Dehydro-3-deoxy-D-arabino-heptonate 7-phosphate + Orthophosphate (R01826, EC 2.5.1.54). Catalysed by 3-deoxy-7-phosphoheptulonate synthase: aroH (A8O29_010230), aroG (A8O29_015905), aroF (A8O29_005840).
(2) 2-Dehydro-3-deoxy-D-arabino-heptonate 7-phosphate => 3-Dehydroquinate. 2-Dehydro-3-deoxy-D-arabino-heptonate 7-phosphate <=> 3-Dehydroquinate + Orthophosphate (R03083, EC 4.2.3.4). Catalysed by 3-dehydroquinate synthase: aroB (A8O29_002260).
(3) 3-Dehydroquinate <=> 3-Dehydroshikimate. 3-Dehydroquinate <=> 3-Dehydroshikimate + H2O (R03084, EC 4.2.1.10). Catalysed by 3-dehydroquinate dehydratase II: aroQ (A8O29_002865).
(4) 3-Dehydroshikimate <=> Shikimate. Shikimate + NADP+ <=> 3-Dehydroshikimate + NADPH + H+ (R02413, EC 1.1.1.25). Catalysed by shikimate dehydrogenase: aroE (A8O29_002730).
(5) Shikimate => Shikimate 3-phosphate. ATP + Shikimate <=> ADP + Shikimate 3-phosphate (R02412, EC 2.7.1.71). Catalysed by shikimate kinase: aroL (A8O29_018065), aroK (A8O29_002255).
(6) Shikimate 3-phosphate <=> 5-O-(1-Carboxyvinyl)-3-phosphoshikimate. Phosphoenolpyruvate + Shikimate 3-phosphate <=> Orthophosphate + 5-O-(1-Carboxyvinyl)-3-phosphoshikimate (R03460, EC 2.5.1.19). Catalysed by 3-phosphoshikimate 1-carboxyvinyltransferase: aroA (A8O29_015000).
(7) 5-O-(1-Carboxyvinyl)-3-phosphoshikimate => Chorismate. 5-O-(1-Carboxyvinyl)-3-phosphoshikimate <=> Chorismate + Orthophosphate (R01714, EC 4.2.3.5). Catalysed by chorismate synthase: aroC (A8O29_006825).

Tryptophan biosynthesis, chorismate => tryptophan (module M00023, complete in this genome):
(1) Chorismate => Anthranilate. Chorismate + Ammonia <=> Anthranilate + Pyruvate + H2O (R00985, EC 4.1.3.27). Catalysed by anthranilate synthase component I: A8O29_013420; anthranilate synthase/phosphoribosyltransferase: trpD (A8O29_013425). Alternatively: Chorismate + L-Glutamine <=> Anthranilate + Pyruvate + L-Glutamate (R00986, EC 4.1.3.27). Catalysed by anthranilate synthase component I: A8O29_013420; anthranilate synthase/phosphoribosyltransferase: trpD.
(2) Anthranilate <=> N-(5-Phospho-D-ribosyl)anthranilate. N-(5-Phospho-D-ribosyl)anthranilate + Diphosphate <=> Anthranilate + 5-Phospho-alpha-D-ribose 1-diphosphate (R01073, EC 2.4.2.18). Catalysed by anthranilate synthase/phosphoribosyltransferase: trpD.
(3) N-(5-Phospho-D-ribosyl)anthranilate <=> 1-(2-Carboxyphenylamino)-1-deoxy-D-ribulose 5-phosphate (R03509, EC 5.3.1.24). Catalysed by indole-3-glycerol phosphate synthase / phosphoribosylanthranilate isomerase: trpCF (A8O29_013430).
(4) 1-(2-Carboxyphenylamino)-1-deoxy-D-ribulose 5-phosphate <=> Indoleglycerol phosphate. 1-(2-Carboxyphenylamino)-1-deoxy-D-ribulose 5-phosphate <=> Indoleglycerol phosphate + CO2 + H2O (R03508, EC 4.1.1.48). Catalysed by indole-3-glycerol phosphate synthase / phosphoribosylanthranilate isomerase: trpCF.
(5) Indoleglycerol phosphate <=> L-Tryptophan. L-Serine + Indoleglycerol phosphate <=> L-Tryptophan + D-Glyceraldehyde 3-phosphate + H2O (R02722, EC 4.2.1.20). Catalysed by tryptophan synthase alpha chain: trpA (A8O29_013440); tryptophan synthase beta chain: trpB (A8O29_013435).

Phenylalanine biosynthesis, chorismate => phenylpyruvate => phenylalanine (module M00024, complete in this genome):
(1) Chorismate <=> Prephenate (R01715, EC 5.4.99.5). Catalysed by chorismate mutase: A8O29_000255; chorismate mutase / prephenate dehydratase: pheA (A8O29_005855); chorismate mutase / prephenate dehydrogenase: tyrA (A8O29_005845).
(2) Prephenate => Phenylpyruvate. Prephenate <=> Phenylpyruvate + H2O + CO2 (R01373, EC 4.2.1.51). Catalysed by chorismate mutase / prephenate dehydratase: pheA.
(3) Phenylpyruvate <=> L-Phenylalanine. L-Phenylalanine + 2-Oxoglutarate <=> Phenylpyruvate + L-Glutamate (R00694, EC 2.6.1.1, 2.6.1.57, 2.6.1.9). Catalysed by aspartate aminotransferase: A8O29_014905; histidinol-phosphate aminotransferase: hisC (A8O29_008205); aromatic-amino-acid transaminase: tyrB (A8O29_021030).

Tyrosine biosynthesis, chorismate => HPP => tyrosine (module M00025, complete in this genome):
(1) Chorismate <=> Prephenate. Reaction R01715 (A8O29_000255, pheA, tyrA), as in step 1 of module M00024.
(2) Prephenate <=> 3-(4-Hydroxyphenyl)pyruvate. Prephenate + NAD+ <=> 3-(4-Hydroxyphenyl)pyruvate + CO2 + NADH + H+ (R01728, EC 1.3.1.12). Catalysed by chorismate mutase / prephenate dehydrogenase: tyrA.
(3) 3-(4-Hydroxyphenyl)pyruvate <=> L-Tyrosine. L-Tyrosine + 2-Oxoglutarate <=> 3-(4-Hydroxyphenyl)pyruvate + L-Glutamate (R00734, EC 2.6.1.1, 2.6.1.57, 2.6.1.9). Catalysed by aspartate aminotransferase: A8O29_014905; histidinol-phosphate aminotransferase: hisC; aromatic-amino-acid transaminase: tyrB.

Further reactions:
* Prephenate => L-Arogenate. Oxaloacetate + L-Arogenate <=> L-Aspartate + Prephenate (R01731, EC 2.6.1.57). Catalysed by aromatic-amino-acid transaminase: tyrB.
* L-Arogenate => L-Phenylalanine. L-Arogenate <=> L-Phenylalanine + H2O + CO2 (R00691, EC 4.2.1.51). Catalysed by chorismate mutase / prephenate dehydratase: pheA.
* 3-Dehydroshikimate => 3,4-Dihydroxybenzoate. 3-Dehydroshikimate <=> 3,4-Dihydroxybenzoate + H2O (R01627, EC 4.2.1.118). Catalysed by 3-dehydroshikimate dehydratase: A8O29_010330.
* Shikimate <=> 3-Dehydroshikimate. Shikimate + PQQ <=> 3-Dehydroshikimate + PQQH2 (R02415, EC 1.1.5.8). Catalysed by quinate dehydrogenase (quinone): A8O29_010775.
* Indoleglycerol phosphate <=> Indole. Indoleglycerol phosphate <=> Indole + D-Glyceraldehyde 3-phosphate (R02340, EC 4.2.1.20). Catalysed by tryptophan synthase alpha chain: trpA; tryptophan synthase beta chain: trpB.
* Indole => L-Tryptophan. L-Serine + Indole <=> L-Tryptophan + H2O (R00674, EC 4.2.1.20). Catalysed by tryptophan synthase alpha chain: trpA; tryptophan synthase beta chain: trpB.
* Quinate <=> 3-Dehydroquinate. Quinate + PQQ <=> PQQH2 + 3-Dehydroquinate (R01873, EC 1.1.5.8). Catalysed by quinate dehydrogenase (quinone): A8O29_010775.

Modules complete in this genome:
* Shikimate pathway, phosphoenolpyruvate + erythrose-4P => chorismate (M00022)
* Tryptophan biosynthesis, chorismate => tryptophan (M00023)
* Phenylalanine biosynthesis, chorismate => phenylpyruvate => phenylalanine (M00024)
* Tyrosine biosynthesis, chorismate => HPP => tyrosine (M00025)
